Organism: Parvibacter caecicola. Proteins placed by automatic annotation (unreviewed entries).

Sub-pathway: S-adenosyl-L-methionine from L-methionine
Step 1 of 1: methionine adenosyltransferase (EC 2.5.1.6). Genes: metK (E5982_01105, A0A3N0ADJ7)
  L-methionine + ATP + H2O = S-adenosyl-L-methionine + phosphate + diphosphate [RHEA:21080]

Pathway: S-adenosyl-L-methionine biosynthesis (amino-acid biosynthesis) in Parvibacter caecicola.
